L-arabinan degradation in Boletus reticuloceps

Class: Glycan metabolism. Proteins placed by automatic annotation (unreviewed entries).

Other members. Genes: JVT61DRAFT_10305 (A0A8I2YZB7)
